Acetyl-CoA biosynthesis in Desulfonispora thiosulfatigenes DSM 11270

Class: Metabolic intermediate biosynthesis. Proteins placed by automatic annotation (unreviewed entries).

Sub-pathway: acetyl-CoA from acetate
Step 1 of 2: acetate kinase (EC 2.7.2.1). Genes: ackA (SAMN00017405_1701, A0A1W1V2F5)
  acetate + ATP = acetyl phosphate + ADP [RHEA:11352]
